GATA3: predicted functional interactions
Reactome functional interaction network. Organism: Homo sapiens.

GATA3 has a predicted functional interaction (classifier score) with CCL5 (0.91), CDK2 (0.89), FOXC1 (0.92), FOXP3 (0.96), GATA2 (0.89), HDAC2 (0.89), HDAC3 (0.89), HDAC4 (0.89), HDAC5 (0.89), HSP90AA1 (0.89), KDM6A (0.89), KMT2E (0.89), NCOR1 (0.89), NCOR2 (0.89), PAK1IP1 (0.89), PBRM1 (0.89), RARB (0.89), RBBP4 (0.89), SMARCA2 (0.89), SMARCD1 (0.89), SMARCD2 (0.89), SOX4 (0.94), STAT1 (0.90), TBX21 (0.96).